Exchange and demand reactions in Leucothrix mucor DSM 2157
Subsystem of EMBL GEMs Leucothrix mucor DSM 2157, a genome-scale metabolic model of Leucothrix mucor DSM 2157. It holds 213 reactions.

Boundary reactions, extracellular space, both ways: (S)-Propane-1,2-diol; D-Glucose; H2O; 1,4-alpha-D-glucan; 2',3'-Cyclic AMP; 2',3'-Cyclic CMP; 2',3'-Cyclic GMP; 2',3'-Cyclic UMP; H+; Bicarbonate; 2-Phosphoglycolate; 3,4-Dihydroxybenzoate; L-Leucine; 3'-AMP; 3'-cmp; 3'-GMP; 3 Hydroxyphenylacetic acid; 3'-UMP; L-Alanine; Chloride; 5-Methylthio-D-ribose; Dextrin; L-Arabinose; L Arabinitol; Acetoacetate; Acetaldehyde; N-Acetyl-D-galactosamine 1-phosphate; N-Acetyl-D-glucosamine 1-phosphate; Acetate; Choline; Phosphate; Adenosine; Inosine; Ammonium; Adenine; D-Alanyl-D-alanine; L-Asparagine; L-Cysteine; D-Alanine; L-Glutamine; Glycine; L-Arginine; Allantoin; AMP; Maltose; Maltotriose; D Arabinose; Fe3+; L-Lysine; Ornithine; L-Aspartate; Potassium; L-Proline; Cellobiose; Methanol; R R 2 3 Butanediol; Butanesulfonate; Butyrate (n-C4:0); Benzoate; Calcium; 1,5-Diaminopentane; Catechol; Choline sulfate; Magnesium; Mn2+; Co2+; Zinc; Succinate; Formate; Cold adapted KDO(2)-lipid (A); Oxalate; CMP; CO2; Core oligosaccharide lipid A; Cytosine; Cu2+; Cu+; O2; L-Glutamate; Cytidine; Deoxyadenosine; Deoxyinosine; DAMP; Decanoate (n-C10:0); DCMP; Deoxycytidine; Dodecanoate (n-C12:0); DGMP; Deoxyguanosine; DIMP; D-Lactate; Dimethyl sulfide; Dimethyl sulfoxide; Deoxyribose; D-Serine; DTMP; DUMP; Deoxyuridine; Hexadecanoate (n-C16:0); Hexadecenoate (n-C16:1); Octadecanoate (n-C18:0); Octadecenoate (n-C18:1); Tetradecanoate (n-C14:0); Ethanolamine; Ethanesulfonate; Ethanol; H2; Fe2+; Enterochelin; Fe-enterobactin; D-Fructose; D-Glucose 1-phosphate; Sn-Glycero-3-phosphocholine; Alpha-D-Galactose 1-phosphate; D-Galactose; L-Galactonate; D-Galactonate; D Galactarate; D-Galactarate; D-Gluconate; D-Glucuronate 1-phosphate; D-Glucuronate; Glycerol 3-phosphate; Glycine betaine; Glycerol 2-phosphate; Glycolate; Glycerol; GMP; Guanosine; Guanine; Hydrogen sulfide; Hexanesulfonate; L-Histidine; 4-Hydroxyphenylacetate; Hypoxanthine; Taurine; Isobutyrate; L-Isoleucine; IMP; Isethionic acid; KDO(2)-lipid IV(A); Lactose; KDO(2)-lipid (A); L-Lactate; Laminaribiose; Laminarin (n=30 repeat units, beta -1,3 glc); D-Malate; Maltoheptaose; Maltohexaose; Maltopentaose.
Boundary reactions, extracellular space, both ways: Maltotetraose; Two linked disacharide pentapeptide murein units (uncrosslinked, middle of chain); Two disacharide linked murein units, pentapeptide crosslinked tetrapeptide (A2pm->D-ala) (middle of chain); Two disacharide linked murein units, pentapeptide corsslinked tripeptide (A2pm->A2pm) (middle of chain); Three linked disacharide pentapeptide murein units (uncrosslinked, middle of chain); Three disacharide linked murein units (pentapeptide crosslinked tetrapeptide (A2pm->D-ala) tetrapeptide corsslinked tetrapeptide (A2pm->D-ala)) (middle of chain); L-Methionine; Molybdate; Undecaprenyl-diphospho-N-acetylmuramoyl-(N-acetylglucosamine)-L-ala-D-glu-meso-2,6-diaminopimeloyl-D-ala-D-ala; Undecaprenyl diphosphate; Methanesulfonate; Nitrous oxide; Nitrogen; Nitrite; Nitrate; Nitric oxide; Octanoate (n-C8:0); Phenylacetic acid; Phthiocerol dimycocerosate A (Mtb); Propionate (n-C3:0); L-Prolinylglycine; Putrescine; Pyridoxine; Pyruvate; UDPglucose; Sulfate; L-Valine; Raffinose; Ribitol; Spermidine; UDPgalactose; D-Ribose; L-Rhamnose; D-Sorbitol; Sulfur; Sulfoacetate; L-tartrate; Thiamin; Thymidine; Toluene; Trehalose; Thiosulfate; Tetradecenoate (n-C14:1); UDP-N-acetyl-D-glucosamine; Undecaprenyl phosphate; UDP-N-acetyl-D-galactosamine; UDP-D-glucuronate; Uracil; Xanthine; Xanthosine 5'-phosphate; Xanthosine; Xylan (12 backbone units, 3 glcur side chain); Xylan (4 backbone units, 1 glcur side chain); Xylan (8 backbone units, 2 glcur side chain); D-Xylose.
Boundary reactions, cytosol, leaves the system: 2-Octaprenyl-6-hydroxyphenol; 4-Hydroxy-benzyl alcohol; 5'-deoxyribose; Aminoacetaldehyde; Bis-molybdopterin guanine dinucleotide; Heme O; Lipoate (protein bound); Siroheme.